Phagosome in Ogataea polymorpha
Subsystem of MERGEMODELS (hanpo-GEM), a genome-scale metabolic model of Ogataea polymorpha. It holds 8 reactions and 1 gene.

reaction | equation | compartment | EC | gene rule | PMID
PI 3-P 5-kinase (1-16:0, 2-16:1), vacuolar membrane | ATP + 1-phosphatidyl-1D-myo-inositol 3-phosphate (1-16:0, 2-16:1) -> H+ + ADP + 1-phosphatidyl-1D-myo-inositol 3,5-bisphosphate (1-16:0, 2-16:1) | vacuolar membrane | 2.7.1.150 | Hanpo2_14446 | -
PI 3-P 5-kinase (1-16:1, 2-16:1), vacuolar membrane | ATP + 1-phosphatidyl-1D-myo-inositol 3-phosphate (1-16:1, 2-16:1) -> H+ + ADP + 1-phosphatidyl-1D-myo-inositol 3,5-bisphosphate (1-16:1, 2-16:1) | vacuolar membrane | 2.7.1.150 | Hanpo2_14446 | -
PI 3-P 5-kinase (1-18:0, 2-16:1), vacuolar membrane | ATP + 1-phosphatidyl-1D-myo-inositol 3-phosphate (1-18:0, 2-16:1) -> H+ + ADP + 1-phosphatidyl-1D-myo-inositol 3,5-bisphosphate (1-18:0, 2-16:1) | vacuolar membrane | 2.7.1.150 | Hanpo2_14446 | -
PI 3-P 5-kinase (1-18:1, 2-16:1), vacuolar membrane | ATP + 1-phosphatidyl-1D-myo-inositol 3-phosphate (1-18:1, 2-16:1) -> H+ + ADP + 1-phosphatidyl-1D-myo-inositol 3,5-bisphosphate (1-18:1, 2-16:1) | vacuolar membrane | 2.7.1.150 | Hanpo2_14446 | -
PI 3-P 5-kinase (1-16:0, 2-18:1), vacuolar membrane | ATP + 1-phosphatidyl-1D-myo-inositol 3-phosphate (1-16:0, 2-18:1) -> H+ + ADP + 1-phosphatidyl-1D-myo-inositol 3,5-bisphosphate (1-16:0, 2-18:1) | vacuolar membrane | 2.7.1.150 | Hanpo2_14446 | -
PI 3-P 5-kinase (1-16:1, 2-18:1), vacuolar membrane | ATP + 1-phosphatidyl-1D-myo-inositol 3-phosphate (1-16:1, 2-18:1) -> H+ + ADP + 1-phosphatidyl-1D-myo-inositol 3,5-bisphosphate (1-16:1, 2-18:1) | vacuolar membrane | 2.7.1.150 | Hanpo2_14446 | -
PI 3-P 5-kinase (1-18:0, 2-18:1), vacuolar membrane | ATP + 1-phosphatidyl-1D-myo-inositol 3-phosphate (1-18:0, 2-18:1) -> H+ + ADP + 1-phosphatidyl-1D-myo-inositol 3,5-bisphosphate (1-18:0, 2-18:1) | vacuolar membrane | 2.7.1.150 | Hanpo2_14446 | -
PI 3-P 5-kinase (1-18:1, 2-18:1), vacuolar membrane | ATP + 1-phosphatidyl-1D-myo-inositol 3-phosphate (1-18:1, 2-18:1) -> H+ + ADP + 1-phosphatidyl-1D-myo-inositol 3,5-bisphosphate (1-18:1, 2-18:1) | vacuolar membrane | 2.7.1.150 | Hanpo2_14446 | -